Organism: Equus caballus

Receptors in cell-cell communication lists:
1. MCHR1: listed by ConnectomeDB2025; inferred from the human pair; PMID 10421367, 10421368, 11375253, 11478907, 11839762
2. MCHR2: listed by ConnectomeDB2025; inferred from the human pair; PMID 11274220, 11404457, 11416225, 11478907, 11839762

Ligand: PMCH